A KEGG organism pathway
Organism: Corynebacterium pseudokroppenstedtii (Prokaryotes > Bacteria > Actinomycetota > Corynebacterium)
Genes are placed on KEGG's reference pathway by orthology. The organism may not use every step.
Only part of this genome's gene assignments is listed here.

Genes
* secA2 (Q0N40_04660): preprotein translocase subunit SecA [K03070; EC 7.4.2.8]
* secA (Q0N40_07975): preprotein translocase subunit SecA [K03070; EC 7.4.2.8]
* secE (Q0N40_09650): preprotein translocase subunit SecE [K03073]
* secF (Q0N40_05450): preprotein translocase subunit SecF [K03074]
* secG (Q0N40_05145): preprotein translocase subunit SecG [K03075]
* secY (Q0N40_09220): preprotein translocase subunit SecY [K03076]
* ffh (Q0N40_06245): signal recognition particle subunit SRP54 [K03106; EC 3.6.5.4]
* ftsY (Q0N40_06275): fused signal recognition particle receptor [K03110]
* tatA (Q0N40_04860): sec-independent protein translocase protein TatA [K03116]
* tatC (Q0N40_04855): sec-independent protein translocase protein TatC [K03118]
* yidC (Q0N40_00490): YidC/Oxa1 family membrane protein insertase [K03217]
* yidC (Q0N40_10860): YidC/Oxa1 family membrane protein insertase [K03217]

The pathway described above: Bacterial secretion system - Corynebacterium pseudokroppenstedtii
KEGG pathway cpsk03070
Class: Environmental Information Processing > Membrane transport

Gram-negative bacteria secrete a wide range of proteins whose functions include biogenesis of organelles, such as pilli and flagella, nutrient acquisition, virulence, and efflux of drugs and other toxins. Six distinct secretion systems have been shown to mediate protein export through the inner and outer membranes of Gram-negative bacteria. These pathways are highly conserved throughout the Gram-negative bacterial species. In Gram-positive bacteria, secreted proteins are commonly translocated across the single membrane by the Sec pathway or the two-arginine (Tat) pathway.
